L-phenylalanine biosynthesis in Actinacidiphila yanglinensis

Class: Amino-acid biosynthesis. Proteins placed by automatic annotation (unreviewed entries).

Sub-pathway: phenylpyruvate from prephenate
Step 1 of 1: prephenate dehydratase (EC 4.2.1.51). Genes: SAMN05216223_104122 (A0A1H5YSE6)
  prephenate + H(+) = 3-phenylpyruvate + CO2 + H2O [RHEA:21648]
